One subsystem of 206043.3 (emmamglass/ProbioticsAndWomensHealth), a genome-scale metabolic model of Actinomyces oricola: 13 reactions and 11 genes.
The model file names no subsystems; reactions are grouped by the subsystem or pathway that their identifiers have in BiGG, VMH, KEGG or MetaCyc, so a group may be only a fragment of its pathway.
Gene identifiers with a prefix, such as acto:C3V41_03480, appear to be sequence matches in KEGG and can belong to other species.

1. CoA:apo-[acyl-carrier-protein] pantetheinephosphotransferase, EC 2.7.8.-, 2.7.8.7
   apo-ACP + CoA ⇌ Adenosine 3-5-bisphosphate + ACP  (cytosol)
   Genes: acto:C3V41_03480

2. (R)-Pantoate:NADP+ 2-oxidoreductase, EC 1.1.1.169
   NADP + Pantoate ⇌ 2-Dehydropantoate + NADPH + H+  (cytosol)
   Genes: sdz:Asd1617_00381

3. 3-CH3-2-OXOBUTANOATE-OH-CH3-XFER-RXN, EC 2.1.2.11
   H2O + 3-Methyl-2-oxobutanoate + 5-10-Methylenetetrahydrofolate ⇌ Tetrahydrofolate + 2-Dehydropantoate  (cytosol)
   Genes: avc:NCTC10951_00629

4. Acetolactate Synthase, EC 2.2.1.6
   2 Pyruvate + H+ → CO2 + ALCTT  (cytosol)
   Genes: actz:CWT12_09005 or aos:AXE84_00895

5. 2,3-Dihydroxy-3-Methylbutanoate:Nadp+ Oxidoreductase (Isomerizing), EC 1.1.1.86
   ALCTT + NADPH + H+ ⇌ 2,3-Dihydroxy-isovalerate + NADP  (cytosol)
   Genes: avc:NCTC10951_00246

6. 2,3-Dihydroxy-3-methylbutanoate hydro-lyase, EC 4.2.1.9
   2,3-Dihydroxy-isovalerate → H2O + 3-Methyl-2-oxobutanoate  (cytosol)
   Genes: asla:NCTC11923_00110

7. ATP:pantothenate 4'-phosphotransferase, EC 2.7.1.33, 2.7.1.34
   Pantetheine + ATP ⇌ Phosphopantetheine + ADP + H+  (cytosol)
   Genes: actp:B6G06_07040

8. Pantetheine-Phosphate Adenylyltransferase, EC 2.7.7.3
   ATP + Phosphopantetheine → PPi + Dephospho-CoA  (cytosol)
   Genes: ard:AXF14_12430

9. Dephospho-Coa Kinase, EC 2.7.1.24
   Dephospho-CoA + ATP → ADP + CoA + H+  (cytosol)
   Genes: ahw:NCTC11636_00442

10. ATP:pantothenate 4'-phosphotransferase, EC 2.7.1.33
   ATP + PAN ⇌ ADP + H+ + 4-phosphopantothenate  (cytosol)
   Genes: actp:B6G06_07040

11. (R)-4'-Phosphopantothenate:L-Cysteine Ligase, EC 6.3.2.5
   4-phosphopantothenate + CTP + L-Cysteine → PPi + CMP + 2 H+ + (R)-4'-Phosphopantothenoyl-L-cysteine  (cytosol)
   Genes: ppc:HMPREF9154_2446

12. N-[(R)-4'-Phosphopantothenoyl]-L-cysteine carboxy-lyase, EC 4.1.1.36
   (R)-4'-Phosphopantothenoyl-L-cysteine + H+ → Phosphopantetheine + CO2  (cytosol)
   Genes: ppc:HMPREF9154_2446

13. ATP:pantothenate 4'-phosphotransferase, EC 2.7.1.33
   N-Pantothenoylcysteine + ATP ⇌ ADP + H+ + (R)-4'-Phosphopantothenoyl-L-cysteine  (cytosol)
   Genes: actp:B6G06_07040

Subsystem: Pantothenate and CoA biosynthesis